Receptor: ACVRL1
Organism: Pan troglodytes

Ligands in cell-cell communication lists:
1. BMP10: listed by ConnectomeDB2025; inferred from the human pair; PMID 17068149, 22718755, 32238803
2. BMP6: listed by ConnectomeDB2025; inferred from the human pair; PMID 10504300
3. GDF2: listed by ConnectomeDB2025; inferred from the human pair; PMID 15851468, 17068149, 17311849, 19956691, 22718755, 23029472, 32238803
4. GDF9: listed by ConnectomeDB2025; inferred from the human pair; PMID 14684852
5. TGFB1: listed by ConnectomeDB2025; inferred from the human pair; PMID 10716993
6. TGFB3: listed by ConnectomeDB2025; inferred from the human pair; PMID 10187774